Reactions with no subsystem in Microterricola viridarii ERGS5 02
Subsystem of EMBL GEMs Microterricola viridarii ERGS5 02, a genome-scale metabolic model of Microterricola viridarii ERGS5 02. It holds 17 reactions and 10 genes.

reaction | equation | compartment | EC | gene rule | PMID
Cysteine lyase (nadph) | L-Cysteine + H+ + NADPH → L-Alanine + Hydrogen sulfide + NADP+ | cytosol | - | WP_067229228.1 | -
Biomass reaction | 0.000215957 10-Formyltetrahydrofolate + 0.497466 L-Alanine + 0.000215957 S-Adenosyl-L-methionine + 0.286451 L-Arginine + 0.233442 L-Asparagine + 0.233442 L-Aspartate + 52.4155 ATP + 0.00504062 Calcium + 0.00504062 Chloride + 0.000557809 CoA + 9.68419e-05 Co2+ + 0.129292 CTP + 0.000686609 Cu2+ + 0.0886878 L-Cysteine + 0.0253397 DATP + 0.0261638 DCTP + 0.0261638 DGTP + 0.0253397 DTTP + 0.000215957 FAD + 0.00650293 Fe2+ + 0.00756142 Fe3+ + 0.254849 L-Glutamine + 0.254849 L-Glutamate + 0.59329 Glycine + 0.208303 GTP + 47.0666 H2O + 0.0917461 L-Histidine + 0.281354 L-Isoleucine + 0.189029 Potassium + 0.436303 L-Leucine + 0.332324 L-Lysine + 0.148832 L-Methionine + 0.00840103 Magnesium + 0.000215957 5,10-Methylenetetrahydrofolate + 0.000669178 Mn2+ + 9.68419e-05 Menaquinol 8 + 0.00177318 NAD+ + 0.000432883 NADP+ + 0.179414 L-Phenylalanine + 0.214074 L-Proline + 0.000215957 Pyridoxal 5'-phosphate + 0.000215957 Riboflavin + 0.208977 L-Serine + 0.004201 Sulfate + 0.000215957 5,6,7,8-Tetrahydrofolate + 0.000215957 Thiamine diphosphate + 0.245675 L-Threonine + 0.0550478 L-Tryptophan + 0.133541 L-Tyrosine + 0.0968419 Undecaprenyl-diphospho-N-acetylmuramoyl-(N-acetylglucosamine)-L-ala-D-glu-meso-2,6-diaminopimeloyl-D-ala-D-ala + 0.139553 UTP + 0.409798 L-Valine + 0.000330231 Zinc → 52.2462 ADP + 52.2462 H+ + 52.242 Phosphate + 0.749462 Diphosphate | cytosol | - | - | -
3 hydroxyacyl CoA dehydratase  3 hydroxydodecanoyl CoA | (S)-3-Hydroxydodecanoyl-CoA ⇌ H2O + Trans Dodec 2 enoyl CoA | cytosol | - | WP_067226381.1 or WP_067226401.1 | -
3 hydroxyacyl CoA dehydrogenase  acetoacetyl CoA | Acetoacetyl-CoA + H+ + NADH ⇌ NAD+ + S 3 Hydroxybutyryl CoA | cytosol | - | WP_067226398.1 | -
3 hydroxyacyl CoA dehydratase  3 hydroxybutanoyl CoA | S 3 Hydroxybutyryl CoA ⇌ Crotonoyl-CoA + H2O | cytosol | - | WP_067226381.1 or WP_067226401.1 | -
HOPNTAL3 | 4-Hydroxy-2-oxopentanoate → Acetaldehyde + Pyruvate | cytosol | 4.1.3.39 | WP_067231734.1 | -
Acetohydroxy acid isomeroreductase | (S)-2-Acetolactate + H+ + NADPH → (R)-2,3-Dihydroxy-3-methylbutanoate + NADP+ | cytosol | 1.1.1.86 | WP_067226779.1 | -
3-ketoacyl-CoA thiolase | 3-Oxohexanoyl-CoA + CoA → Acetyl-CoA + Butanoyl-CoA | cytosol | 2.3.1.9 | WP_067227007.1 | -
3-ketoacyl-CoA thiolase | 3-Oxooctanoyl-CoA + CoA → Acetyl-CoA + Hexanoyl-CoA (n-C6:0CoA) | cytosol | 2.3.1.9 | WP_067227007.1 | -
3-ketoacyl-CoA thiolase | 3-Oxodecanoyl-CoA + CoA → Acetyl-CoA + Octanoyl-CoA (n-C8:0CoA) | cytosol | 2.3.1.9 | WP_067227007.1 | -
3-ketoacyl-CoA thiolase | 3-Oxododecanoyl-CoA + CoA → Acetyl-CoA + Decanoyl-CoA (n-C10:0CoA) | cytosol | 2.3.1.9 | WP_067227007.1 | -
3-ketoacyl-CoA thiolase | 3-Oxotetradecanoyl-CoA + CoA → Acetyl-CoA + Dodecanoyl-CoA (n-C12:0CoA) | cytosol | 2.3.1.9 | WP_067227007.1 | -
3-ketoacyl-CoA thiolase | 3-Oxohexadecanoyl-CoA + CoA → Acetyl-CoA + Tetradecanoyl-CoA (n-C14:0CoA) | cytosol | 2.3.1.9 | WP_067227007.1 | -
Phosphoglycerate kinase | 3-Phospho-D-glyceroyl phosphate + ADP ⇌ 3-Phospho-D-glycerate + ATP | cytosol | - | WP_067227088.1 | -
Phosphoglycerate mutase | 3-Phospho-D-glycerate ⇌ D-Glycerate 2-phosphate | cytosol | 5.4.2.12 | WP_067227167.1 | -
PPGKr | D-Glucose 6-phosphate + H2O → D-Glucose + Phosphate | cytosol | 3.1.3.9 | WP_067227259.1 | -
Sulfite reductase (ferredoxin dependent) | 8 H+ + Sulfite + 3 Ferredoxin (reduced form 4:2) → 3 H2O + Hydrogen sulfide + 3 Ferredoxin (oxidized form 4:2) | cytosol | - | - | -